A KEGG organism pathway
Organism: Saccharomyces cerevisiae (budding yeast) (Eukaryotes > Fungi > Ascomycetes > Saccharomycetes)

Genes:
* NUP60 (YAR002W): FG-nucleoporin NUP60 [K18718]
* NUP170 (YBL079W): Nup170p [K14312]
* KAP104 (YBR017C): Kap104p [K18752]
* TEF2 (YBR118W): translation elongation factor EF-1 alpha [K03231]
* UBC9 (YDL064W): E2 SUMO-conjugating protein UBC9 [K10577]
* SUB2 (YDL084W): ATP-dependent RNA helicase SUB2 [K12812; EC 5.6.2.7]
* ASM4 (YDL088C): FG-nucleoporin ASM4 [K18717]
* NUP84 (YDL116W): Nup84p [K14301]
* GLE1 (YDL207W): nucleoporin GLE1 [K18723]
* FAL1 (YDR021W): ATP-dependent RNA helicase FAL1 [K13025; EC 5.6.2.7]
* MSN5 (YDR335W): karyopherin MSN5 [K14289]
* YRA1 (YDR381W): RNA-binding protein YRA1 [K12881]
* SXM1 (YDR395W): Sxm1p [K20223]
* NUP157 (YER105C): Nup157p [K14312]
* GLE2 (YER107C): RNA export factor GLE2 [K14298]
* KAP123 (YER110C): karyopherin KAP123 [K20221]
* NIC96 (YFR002W): linker nucleoporin NIC96 [K14309]
* NUP145 (YGL092W): nucleocytoplasmic transporter NUP145 [K18720]
* SEH1 (YGL100W): Seh1p [K14299]
* NUP49 (YGL172W): FG-nucleoporin NUP49 [K14307]
* CSE1 (YGL238W): importin-alpha export receptor [K18423]
* KAP114 (YGL241W): karyopherin KAP114 [K20224]
* UPF3 (YGR072W): Upf3p [K14328]
* NUP57 (YGR119C): FG-nucleoporin NUP57 [K14308]
* CRM1 (YGR218W): exportin CRM1 [K14290]
* NMD2 (YHR077C): Nmd2p [K14327]
* NMD3 (YHR170W): ribosome-binding protein NMD3 [K07562]
* MLP2 (YIL149C): Mlp2p [K09291]
* NUP192 (YJL039C): Nup192p [K14310]
* NSP1 (YJL041W): FG-nucleoporin NSP1 [K14306]
* NUP85 (YJR042W): Nup85p [K14304]
* NMD5 (YJR132W): Nmd5p [K20223]
* NUP120 (YKL057C): Nup120p [K14303]
* NUP100 (YKL068W): FG-nucleoporin NUP100 [K14297]
* MTR2 (YKL186C): Mtr2p [K14543]
* LOS1 (YKL205W): Ran GTPase-binding protein LOS1 [K14288]
* NUP133 (YKR082W): Nup133p [K14300]
* MLP1 (YKR095W): Mlp1p [K09291]
* POM33 (YLL023C): nucleoporin POM33 [K20724]
* POM34 (YLR018C): Pom34p [K18724]
* PER33 (YLR064W): Per33p [K20724]
* SEC13 (YLR208W): GTPase-activating protein SEC13 [K14004]
* GSP1 (YLR293C): Ran GTPase GSP1 [K07936]
* NUP2 (YLR335W): nucleoporin NUP2 [K18722]
* KAP95 (YLR347C): karyopherin beta [K14293]
* NDC1 (YML031W): Ndc1p [K14315]
* NUP188 (YML103C): Nup188p [K14311]
* NUP116 (YMR047C): FG-nucleoporin NUP116 [K14297]
* NAM7 (YMR080C): ATP-dependent RNA helicase NAM7 [K14326; EC 5.6.2.5, 5.6.2.3]
* STO1 (YMR125W): Sto1p [K12882]
* POM152 (YMR129W): Pom152p [K18725]
* NUP53 (YMR153W): FG-nucleoporin NUP53 [K14313]
* RNA1 (YMR235C): GTPase-activating protein RNA1 [K14319]
* PSE1 (YMR308C): importin PSE1 [K20222]
* THO2 (YNL139C): Tho2p [K12879]
* SRP1 (YNL189W): karyopherin alpha [K15042]
* TEX1 (YNL253W): Tex1p [K12880]
* DBP5 (YOR046C): ATP-dependent RNA helicase DBP5 [K18655; EC 5.6.2.7]
* NUP1 (YOR098C): FG-nucleoporin NUP1 [K18721]
* MTR10 (YOR160W): Mtr10p [K15436]
* GSP2 (YOR185C): Ran GTPase GSP2 [K07936]
* KAP120 (YPL125W): karyopherin KAP120 [K25201]
* MEX67 (YPL169C): Mex67p [K14284]
* CBC2 (YPL178W): nuclear cap-binding protein subunit CBC2 [K12883]
* TEF1 (YPR080W): translation elongation factor EF-1 alpha [K03231]

The pathway described above: Nucleocytoplasmic transport - Saccharomyces cerevisiae (budding yeast)
KEGG pathway sce03013
Class: Genetic Information Processing > Translation

The exchange of molecules between the nucleus and cytoplasm is mediated through nuclear pore complexes (NPCs) embedded in the nuclear envelope. The NPC is composed of highly conserved, distinct structural modules: the inner pore ring, the cytoplasmic and nuclear rings as well as the cytoplasmic filaments and the nuclear basket. Nuclear transport receptors (e.g. importins and exportins) mediate translocation of cargos through the NPC. Cargo proteins harbouring a nuclear export signal (NES) bind to exportins and Ran-GTP to form an export complex in the nucleoplasm. Nuclear export of bulk mRNA is provided by the non-karyopherin transport proteins TAP-p15 in a Ran-GTP-independent manner. Several EJC factors are known to function in mRNA export.

Related pathways:
* mRNA surveillance pathway

References:
* Tran EJ and Wente SR. Dynamic nuclear pore complexes: life on the edge. Cell 125:1041-53 (2006) doi:10.1016/j.cell.2006.05.027
* Rodriguez MS et al. Nuclear export of RNA. Biol Cell 96:639-55 (2004) doi:10.1016/j.biolcel.2004.04.014
* Palancade B and Doye V. Sumoylating and desumoylating enzymes at nuclear pores: underpinning their unexpected duties? Trends Cell Biol 18:174-83 (2008) doi:10.1016/j.tcb.2008.02.001
* Reed R and Cheng H. TREX, SR proteins and export of mRNA. Curr Opin Cell Biol 17:269-73 (2005) doi:10.1016/j.ceb.2005.04.011
* Tange TO et al. Biochemical analysis of the EJC reveals two new factors and a stable tetrameric protein core. RNA 11:1869-83 (2005) doi:10.1261/rna.2155905
* Beck M et al. Alterations of the nuclear transport system in hepatocellular carcinoma - New basis for therapeutic strategies. J Hepatol 67:1051-1061 (2017) doi:10.1016/j.jhep.2017.06.021
